Methane metabolism in Gloeocapsopsis dulcis
Subsystem of G._dulcis_model (Drrachelmoore/Gloeocapsopsis_dulcis-GEM), a genome-scale metabolic model of Gloeocapsopsis dulcis. It holds 7 reactions.
The model file names no subsystems; reactions are grouped by the subsystem or pathway that their identifiers have in BiGG, VMH, KEGG or MetaCyc, so a group may be only a fragment of its pathway.

reaction | equation | compartment | EC | gene rule | PMID
Hydrogen:Coenzyme F420 oxidoreductase | Coenzyme F420 + H2 -> Reduced coenzyme F420 | cytosol | 1.12.98.1 | - | -
D-fructose-1,6-bisphosphate D-glyceraldehyde-3-phosphate-lyase (glycerone-phosphate-forming) | D-fructose-1,6-bisphosphate <-> Glycerone-phosphate + Glyceraldehyde3-phosphate | cytosol | 4.1.2.13 | - | -
ATP:D-fructose-6-phosphate 1-phosphotransferase | ATP + D-fructose-6-phosphate -> ADP + H+ + D-fructose-1,6-bisphosphate | cytosol | 2.7.1.11 | - | -
D-Fructose-1,6-bisphosphate 1-phosphohydrolase | H2O + D-fructose-1,6-bisphosphate -> Phosphate + D-fructose-6-phosphate | cytosol | 3.1.3.11 | - | -
S-(hydroxymethyl)glutathione dehydrogenase | NAD + S-(Hydroxymethyl)glutathione <-> NADH + H+ + S-Formylglutathione | cytosol | 1.1.1.284, 1.-.-.- | - | -
S-Formylglutathione hydrolase | H2O + S-Formylglutathione <-> GSH + Formate + H+ | cytosol | 3.1.2.12 | - | -
S-(hydroxymethyl)glutathione synthase | GSH + Formaldehyde <-> S-(Hydroxymethyl)glutathione | cytosol | 4.4.1.22 | - | -